# Phenylalanine, tyrosine and tryptophan biosynthesis - Methanoculleus submarinus
KEGG pathway msum00400
Organism: Methanoculleus submarinus (Prokaryotes > Archaea > Methanobacteriota > Methanoculleus)
Derived from the reference map by orthology, which does not show that the pathway is active here.
Class: Metabolism > Amino acid metabolism

Tryptophan biosynthesis, chorismate => tryptophan (module M00023, complete in this genome):
1) Chorismate => Anthranilate. Chorismate + Ammonia <=> Anthranilate + Pyruvate + H2O (R00985, EC 4.1.3.27). Catalysed by anthranilate synthase component I: OH143_07145; anthranilate synthase component II: OH143_07150. Alternatively: Chorismate + L-Glutamine <=> Anthranilate + Pyruvate + L-Glutamate (R00986, EC 4.1.3.27). Catalysed by anthranilate synthase component I: OH143_07145; anthranilate synthase component II: OH143_07150.
2) Anthranilate <=> N-(5-Phospho-D-ribosyl)anthranilate. N-(5-Phospho-D-ribosyl)anthranilate + Diphosphate <=> Anthranilate + 5-Phospho-alpha-D-ribose 1-diphosphate (R01073, EC 2.4.2.18). Catalysed by anthranilate phosphoribosyltransferase: trpD (OH143_07155).
3) N-(5-Phospho-D-ribosyl)anthranilate <=> 1-(2-Carboxyphenylamino)-1-deoxy-D-ribulose 5-phosphate (R03509, EC 5.3.1.24). Catalysed by phosphoribosylanthranilate isomerase: OH143_04355, OH143_07165.
4) 1-(2-Carboxyphenylamino)-1-deoxy-D-ribulose 5-phosphate <=> Indoleglycerol phosphate. 1-(2-Carboxyphenylamino)-1-deoxy-D-ribulose 5-phosphate <=> Indoleglycerol phosphate + CO2 + H2O (R03508, EC 4.1.1.48). Catalysed by indole-3-glycerol phosphate synthase: OH143_07160.
5) Indoleglycerol phosphate <=> L-Tryptophan. L-Serine + Indoleglycerol phosphate <=> L-Tryptophan + D-Glyceraldehyde 3-phosphate + H2O (R02722, EC 4.2.1.20). Catalysed by tryptophan synthase alpha chain: trpA (OH143_07175); tryptophan synthase beta chain: trpB (OH143_07170); tryptophan synthase beta chain: OH143_07140.

Shikimate pathway, phosphoenolpyruvate + erythrose-4P => chorismate (module M00022, partly present):
1) Phosphoenolpyruvate + D-Erythrose 4-phosphate => 2-Dehydro-3-deoxy-D-arabino-heptonate 7-phosphate. Reaction R01826. No gene is listed for this step.
2) 2-Dehydro-3-deoxy-D-arabino-heptonate 7-phosphate => 3-Dehydroquinate. Reaction R03083. No gene is listed for this step.
3) 3-Dehydroquinate <=> 3-Dehydroshikimate. 3-Dehydroquinate <=> 3-Dehydroshikimate + H2O (R03084, EC 4.2.1.10). Catalysed by 3-dehydroquinate dehydratase I: OH143_00710.
4) 3-Dehydroshikimate <=> Shikimate. Reaction R02413. No gene is listed for this step.
5) Shikimate => Shikimate 3-phosphate. ATP + Shikimate <=> ADP + Shikimate 3-phosphate (R02412, EC 2.7.1.71). Catalysed by shikimate kinase: OH143_05570.
6) Shikimate 3-phosphate <=> 5-O-(1-Carboxyvinyl)-3-phosphoshikimate. Phosphoenolpyruvate + Shikimate 3-phosphate <=> Orthophosphate + 5-O-(1-Carboxyvinyl)-3-phosphoshikimate (R03460, EC 2.5.1.19). Catalysed by 3-phosphoshikimate 1-carboxyvinyltransferase: aroA (OH143_00725).
7) 5-O-(1-Carboxyvinyl)-3-phosphoshikimate => Chorismate. 5-O-(1-Carboxyvinyl)-3-phosphoshikimate <=> Chorismate + Orthophosphate (R01714, EC 4.2.3.5). Catalysed by chorismate synthase: OH143_00715.

Tyrosine biosynthesis, chorismate => HPP => tyrosine (module M00025, partly present):
1) Chorismate <=> Prephenate (R01715, EC 5.4.99.5). Catalysed by chorismate mutase: OH143_07555.
2) Prephenate <=> 3-(4-Hydroxyphenyl)pyruvate. Prephenate + NAD+ <=> 3-(4-Hydroxyphenyl)pyruvate + CO2 + NADH + H+ (R01728, EC 1.3.1.12). Catalysed by prephenate dehydrogenase: OH143_00735.
3) 3-(4-Hydroxyphenyl)pyruvate <=> L-Tyrosine. L-Tyrosine + 2-Oxoglutarate <=> 3-(4-Hydroxyphenyl)pyruvate + L-Glutamate (R00734, EC 2.6.1.1, 2.6.1.9). Catalysed by aspartate aminotransferase: OH143_01740, OH143_07085; histidinol-phosphate aminotransferase: hisC (OH143_03765).

Further reactions:
* Phenylpyruvate <=> L-Phenylalanine. L-Phenylalanine + 2-Oxoglutarate <=> Phenylpyruvate + L-Glutamate (R00694, EC 2.6.1.1, 2.6.1.9). Catalysed by aspartate aminotransferase: OH143_01740, OH143_07085; histidinol-phosphate aminotransferase: hisC.
* Indoleglycerol phosphate <=> Indole. Indoleglycerol phosphate <=> Indole + D-Glyceraldehyde 3-phosphate (R02340, EC 4.2.1.20). Catalysed by tryptophan synthase alpha chain: trpA; tryptophan synthase beta chain: trpB; tryptophan synthase beta chain: OH143_07140.
* Indole => L-Tryptophan. L-Serine + Indole <=> L-Tryptophan + H2O (R00674, EC 4.2.1.20). Catalysed by tryptophan synthase alpha chain: trpA; tryptophan synthase beta chain: trpB; tryptophan synthase beta chain: OH143_07140.
* D-Fructose 1,6-bisphosphate => 6-Deoxy-5-ketofructose 1-phosphate. Methylglyoxal + D-Fructose 1,6-bisphosphate <=> D-Glyceraldehyde 3-phosphate + 6-Deoxy-5-ketofructose 1-phosphate (R10049, EC 2.2.1.11). Catalysed by fructose-bisphosphate aldolase / 6-deoxy-5-ketofructose 1-phosphate synthase: OH143_01060.
* 6-Deoxy-5-ketofructose 1-phosphate + L-Aspartate 4-semialdehyde => 2-Amino-3,7-dideoxy-D-threo-hept-6-ulosonic acid. L-Aspartate 4-semialdehyde + 6-Deoxy-5-ketofructose 1-phosphate <=> 2-Amino-3,7-dideoxy-D-threo-hept-6-ulosonic acid + Hydroxypyruvaldehyde phosphate (R08568, EC 2.2.1.10). Catalysed by fructose-bisphosphate aldolase / 2-amino-3,7-dideoxy-D-threo-hept-6-ulosonate synthase: OH143_00745, OH143_00750.
* 2-Amino-3,7-dideoxy-D-threo-hept-6-ulosonic acid => 3-Dehydroquinate. 2-Amino-3,7-dideoxy-D-threo-hept-6-ulosonic acid + H2O + NAD+ <=> 3-Dehydroquinate + Ammonia + NADH + H+ (R08569, EC 1.4.1.24). Catalysed by 3-dehydroquinate synthase II: OH143_00740.
* D-Fructose 1-phosphate => 6-Deoxy-5-ketofructose 1-phosphate. Methylglyoxal + D-Fructose 1-phosphate <=> D-Glyceraldehyde + 6-Deoxy-5-ketofructose 1-phosphate (R10050, EC 2.2.1.11). Catalysed by fructose-bisphosphate aldolase / 6-deoxy-5-ketofructose 1-phosphate synthase: OH143_01060.

Modules complete in this genome:
* Tryptophan biosynthesis, chorismate => tryptophan (M00023)
